L-histidine biosynthesis in Meridianimarinicoccus roseus

Class: Amino-acid biosynthesis. Proteins placed by automatic annotation (unreviewed entries).

Sub-pathway: L-histidine from 5-phospho-alpha-D-ribose 1-diphosphate
Step 1 of 9: ATP phosphoribosyltransferase (EC 2.4.2.17). Genes: DKT77_15160 (A0A2V2LCJ4)
  1-(5-phospho-beta-D-ribosyl)-ATP + diphosphate = 5-phospho-alpha-D-ribose 1-diphosphate + ATP [RHEA:18473]
Step 3 of 9: phosphoribosyl-AMP cyclohydrolase (EC 3.5.4.19); phosphoribosyl-ATP diphosphatase (EC 3.6.1.31). Genes: hisI (DKT77_07655, A0A2V2LJD9)
  1-(5-phospho-beta-D-ribosyl)-5'-AMP + H2O = 1-(5-phospho-beta-D-ribosyl)-5-[(5-phospho-beta-D-ribosylamino)methylideneamino]imidazole-4-carboxamide [RHEA:20049]
  1-(5-phospho-beta-D-ribosyl)-ATP + H2O = 1-(5-phospho-beta-D-ribosyl)-5'-AMP + diphosphate + H(+) [RHEA:22828]
Step 4 of 9: 1-(5-phosphoribosyl)-5-[(5-phosphoribosylamino)methylideneamino]imidazole-4-carboxamide isomerase (EC 5.3.1.16). Genes: hisA (DKT77_07450, A0A2V2LNM8)
  1-(5-phospho-beta-D-ribosyl)-5-[(5-phospho-beta-D-ribosylamino)methylideneamino]imidazole-4-carboxamide = 5-[(5-phospho-1-deoxy-D-ribulos-1-ylimino)methylamino]-1-(5-phospho-beta-D-ribosyl)imidazole-4-carboxamide [RHEA:15469]
Step 5 of 9: imidazole glycerol-phosphate synthase (EC 4.3.2.10). Genes: hisF (DKT77_16100, A0A2V2LGZ3), DKT77_00825 (A0A2V2LSZ3)
  5-[(5-phospho-1-deoxy-D-ribulos-1-ylimino)methylamino]-1-(5-phospho-beta-D-ribosyl)imidazole-4-carboxamide + L-glutamine = D-erythro-1-(imidazol-4-yl)glycerol 3-phosphate + 5-amino-1-(5-phospho-beta-D-ribosyl)imidazole-4-carboxamide + L-glutamate + H(+) [RHEA:24793]
Step 5 of 9: imidazole glycerol-phosphate synthase (EC 4.3.2.10); glutaminase (EC 3.5.1.2). Genes: hisH (DKT77_00820, A0A2V2LHZ0), hisH (DKT77_07460, A0A2V2LIA4)
  5-[(5-phospho-1-deoxy-D-ribulos-1-ylimino)methylamino]-1-(5-phospho-beta-D-ribosyl)imidazole-4-carboxamide + L-glutamine = D-erythro-1-(imidazol-4-yl)glycerol 3-phosphate + 5-amino-1-(5-phospho-beta-D-ribosyl)imidazole-4-carboxamide + L-glutamate + H(+) [RHEA:24793]
  L-glutamine + H2O = L-glutamate + NH4(+) [RHEA:15889]
Step 6 of 9: imidazoleglycerol-phosphate dehydratase (EC 4.2.1.19). Genes: hisB (DKT77_07465, A0A2V2LD37)
  D-erythro-1-(imidazol-4-yl)glycerol 3-phosphate = 3-(imidazol-4-yl)-2-oxopropyl phosphate + H2O [RHEA:11040]
Step 7 of 9: histidinol-phosphate transaminase (EC 2.6.1.9). Genes: hisC (DKT77_20155, A0A2V2LFY8)
  L-histidinol phosphate + 2-oxoglutarate = 3-(imidazol-4-yl)-2-oxopropyl phosphate + L-glutamate [RHEA:23744]
Step 8 of 9: histidinol-phosphatase (EC 3.1.3.15). Genes: hisN (DKT77_12245, A0A2V2LAP8)
  L-histidinol phosphate + H2O = L-histidinol + phosphate [RHEA:14465]
Step 9 of 9: histidinol dehydrogenase (EC 1.1.1.23). Genes: hisD (DKT77_09055, A0A2V2LGK8)
  L-histidinol + 2 NAD(+) + H2O = L-histidine + 2 NADH + 3 H(+) [RHEA:20641]
